One subsystem of Path2Models BMID000000140658, a genome-scale metabolic model of Plasmodium vivax (strain Salvador I): 1 reaction and 1 gene.
The model assigns no subsystems; reactions are grouped by the KEGG pathway of their KEGG reaction, so a group may be only a fragment of its pathway. Arrows are two-way because the pipeline did not curate directions.

- CoA + acetoacetyl-CoA(4-) ⇌ 2 acetyl-CoA(4-) in the intracellular. Acetyl-CoA:acetyl-CoA C-acetyltransferase (EC 2.3.1.16, 2.3.1.9), encoded by PVX_117935.

Subsystem: Benzoate degradation